A KEGG organism pathway
Organism: Falsihalocynthiibacter arcticus (Prokaryotes > Bacteria > Alphaproteobacteria > Falsihalocynthiibacter)
Derived from the reference map by orthology, which does not show that the pathway is active here.
Only part of this genome's gene assignments is listed here.

## Reactions
  Phosphatidate => CDP-diacylglycerol. CTP + Phosphatidate <=> Diphosphate + CDP-diacylglycerol (R01799, EC 2.7.7.41). Catalysed by phosphatidate cytidylyltransferase: RC74_17270.
  1,2-Diacyl-sn-glycerol => Phosphatidate. ATP + 1,2-Diacyl-sn-glycerol <=> ADP + Phosphatidate (R02240, EC 2.7.1.107). Catalysed by diacylglycerol kinase (ATP): RC74_00945.
  Phosphatidylglycerophosphate => Phosphatidylglycerol. Phosphatidylglycerophosphate + H2O <=> Phosphatidylglycerol + Orthophosphate (R02029, EC 3.1.3.27). Catalysed by phosphatidylglycerophosphatase A: RC74_16845.

The pathway described above: Glycerophospholipid metabolism - Falsihalocynthiibacter arcticus
KEGG pathway hat00564
Class: Metabolism > Lipid metabolism
